Rheumatoid arthritis - Sus scrofa (pig)
KEGG pathway ssc05323
Organism: Sus scrofa (pig) (Eukaryotes > Animals > Mammals > Artiodactyla)
Projected from a reference pathway through KEGG orthologs, so not all of it need apply to this organism.
Class: Human Diseases > Immune disease

Rheumatoid arthritis (RA) is a chronic autoimmune joint disease where persistent inflammation affects bone remodeling leading to progressive bone destruction. In RA, abnormal activation of the immune system elevates pro-inflammatory cytokines and chemokines levels, which can promote synovial angiogenesis and leukocyte infiltration. The synovium forms a hyperplastic pannus with infiltrated macrophage-like and fibroblast-like synoviocytes and invades joints by secreting proteinases and inducing osteoclast differentiation.

[Interactions and regulation (reference wiring, genes placed by orthology)]
CD80/CD86 activates CD28 and CTLA4.
VEGFA activates FLT1.
ANGPT1 binds TEK.
SLA-DQB1 group (SLA-DQB1, SLA-DRA, SLA-DOB1, SLA-DMB, SLA-DRB1, SLA-DQA, SLA-DOA, SLA-DRB5, SLA-DMA) activates 100620407 [TRAV] group (100620407 [TRAV], 100626606 [TRAV], 110255290 [TRAV], 110261595 [TRAV], 100621559 [TRBV], 110257615 [TRBV]).
ITGAL/ITGB2 binds ICAM1.
TLR2/TLR4 indirectly activates JUN/FOS.
TNFSF11 activates TNFRSF11A.

[Genes]
CTSL (100515919): cathepsin L1 [K01365; EC 3.4.22.15]
CTSV (396926): cathepsin L1 precursor [K01365; EC 3.4.22.15]
CTSK (397569): cathepsin K precursor [K01371; EC 3.4.22.38]
MMP1 (397320): interstitial collagenase precursor [K01388; EC 3.4.24.7]
MMP3 (396769): stromelysin-1 precursor [K01394; EC 3.4.24.17]
ATP6V1H (397472): V-type proton ATPase subunit H [K02144]
ATP6V1A (445531): V-type proton ATPase catalytic subunit A [K02145; EC 7.1.2.2]
ATP6V0D2 (100521494): V-type proton ATPase subunit d 2 [K02146]
ATP6V0D1 (100525048): V-type proton ATPase subunit d 1 [K02146]
ATP6V1B1 (100523368): LOW QUALITY PROTEIN: V-type proton ATPase subunit B, kidney isoform [K02147]
ATP6V1B2 (106504095): V-type proton ATPase subunit B, brain isoform [K02147]
ATP6V1C1 (100154942): V-type proton ATPase subunit C 1 [K02148]
ATP6V1C2 (100512277): V-type proton ATPase subunit C 2 isoform X2 [K02148]
ATP6V1D (100156681): V-type proton ATPase subunit D [K02149]
ATP6V1E1 (100156112): V-type proton ATPase subunit E 1 [K02150]
ATP6V1E2 (100736975): V-type proton ATPase subunit E 2 isoform X1 [K02150]
ATP6V1F (100518811): V-type proton ATPase subunit F [K02151]
ATP6V1G2 (100152358): V-type proton ATPase subunit G 2 [K02152]
ATP6V1G1 (100154379): V-type proton ATPase subunit G 1 [K02152]
ATP6V1G3 (100522819): V-type proton ATPase subunit G 3 [K02152]
ATP6V0E1 (733646): V-type proton ATPase subunit e 1 [K02153]
ATP6V0A2 (100154525): V-type proton ATPase 116 kDa subunit a isoform X2 [K02154]
ATP6V0A4 (100519402): LOW QUALITY PROTEIN: V-type proton ATPase 116 kDa subunit a [K02154]
TCIRG1 (100521769): V-type proton ATPase 116 kDa subunit a isoform X3 [K02154]
ATP6V0A1 (100523018): V-type proton ATPase 116 kDa subunit a isoform X4 [K02154]
ATP6V0C (100518959): V-type proton ATPase 16 kDa proteolipid subunit [K02155]
TNF (397086): tumor necrosis factor [K03156]
LTB (100155581): lymphotoxin-beta [K03157]
ATP6V0B (110261242): V-type proton ATPase 21 kDa proteolipid subunit [K03661]
ATP6AP1 (102159115): V-type proton ATPase subunit S1 [K03662]
FOS (100144486): proto-oncogene c-Fos [K04379]
IL1A (397094): interleukin-1 alpha precursor [K04383]
JUN (396913): transcription factor AP-1 [K04448]
IL1B2 (396565): interleukin 1, beta [K04519]
IL1B (397122): interleukin-1 beta precursor [K04519]
IFNG (396991): interferon gamma precursor [K04687]
FLT1 (396763): vascular endothelial growth factor receptor 1 isoform X2 [K05096; EC 2.7.10.1]
TEK (396729): angiopoietin-1 receptor isoform X6 [K05121; EC 2.7.10.1]
TNFRSF11A (100521706): tumor necrosis factor receptor superfamily member 11A isoform X2 [K05147]
PTH (399502): parathyroid hormone precursor [K05261]
IL6 (399500): interleukin-6 precursor [K05405]
100515857: C-C motif chemokine 3 [K05408]
CCL3L1 (494459): C-C motif chemokine 3-like 1 precursor [K05408]
CD80 (397161): T-lymphocyte activation antigen CD80 precursor [K05412]
CD86 (397441): T-lymphocyte activation antigen CD86 precursor [K05413]
IL11 (110261056): interleukin-11 [K05417]
IL23A (100155546): interleukin-23 subunit alpha precursor [K05426]
CSF2 (397208): granulocyte-macrophage colony-stimulating factor precursor [K05427]
IL15 (397683): interleukin-15 precursor [K05433]
VEGFA (397157): vascular endothelial growth factor A precursor [K05448]
CSF1 (100513084): macrophage colony-stimulating factor 1 precursor [K05453]
ANGPT1 (397009): angiopoietin-1 precursor [K05465]
TNFSF11 (100037976): tumor necrosis factor ligand superfamily member 11 [K05473]
TNFSF13 (100127162): tumor necrosis factor ligand superfamily member 13 [K05475]
TNFSF13B (100038026): tumor necrosis factor ligand superfamily member 13B [K05476]
IL18 (397057): interleukin-18 precursor [K05482]
IL17A (449530): interleukin-17A precursor [K05489]
100525396: growth-regulated protein homolog gamma-like isoform X1 [K05505]
CXCL2 (414904): C-X-C motif chemokine 2 precursor [K05505]
AMCF-II (396900): alveolar macrophage chemotactic factor 2 precursor [K05506]
ITGAL (733681): integrin alpha-L precursor [K05718]
ITGB2 (396943): integrin beta-2 precursor [K06464]
CD28 (100515419): T-cell-specific surface glycoprotein CD28 precursor [K06470]
ICAM1 (396750): intercellular adhesion molecule 1 precursor [K06490]
CTLA4 (397286): cytotoxic T-lymphocyte protein 4 precursor [K06538]
SLA-DQB1 (100037921): SLA class II histocompatibility antigen, DQ haplotype C beta chain precursor [K06752]
SLA-DRA (100135040): MHC class II DR-alpha precursor [K06752]
SLA-DOB1 (100135049): MHC class II, DO beta precursor [K06752]
SLA-DMB (100135050): MHC class II, DM beta precursor [K06752]
SLA-DRB1 (100153386): MHC class II histocompatibility antigen SLA-DRB1 precursor [K06752]
SLA-DQA (100153387): SLA class II histocompatibility antigen, DQ haplotype D alpha chain precursor [K06752]
SLA-DOA (100157996): SLA class II histocompatibility antigen, DO alpha chain precursor [K06752]
SLA-DRB5 (106504372): DLA class II histocompatibility antigen, DR-1 beta chain-like precursor [K06752]
SLA-DMA (445528): SLA-DM alpha chain precursor [K06752]
100038328: immunoglobulin heavy variable 3-23 [K06856]
396781: IgG heavy chain precursor [K06856]
CXCL8 (396880): interleukin-8 precursor [K10030]
CXCL12 (494460): stromal cell-derived factor 1 precursor [K10031]
TLR2 (396623): toll-like receptor 2 precursor [K10159]
TLR4 (399541): toll-like receptor 4 isoform 1 precursor [K10160]
100620407: T cell receptor alpha chain V region [K10784]
100626606: T cell receptor alpha chain V region [K10784]
110255290: T cell receptor alpha chain V region [K10784]
110261595: T cell receptor alpha chain V region [K10784]
100621559: T-cell receptor beta chain V region [K10785]
110257615: T-cell receptor beta chain V region [K10785]
CCL5 (396613): C-C motif chemokine 5 precursor [K12499]
TGFB1 (397078): transforming growth factor beta-1 precursor [K13375]
TGFB2 (397084): transforming growth factor beta-2 isoform X1 [K13376]
TGFB3 (397400): transforming growth factor beta-3 precursor [K13377]
ACP5 (397414): tartrate-resistant acid phosphatase type 5 precursor [K14379; EC 3.1.3.2]
CCL2 (397422): C-C motif chemokine 2 precursor [K14624]
CCL20 (553951): C-C motif chemokine 20 precursor [K14625]
